AGORA2 Acinetobacter johnsonii ANC 3681: Pentose and glucuronate interconversions
Organism: Acinetobacter johnsonii ANC 3681
10 reactions and 11 genes.

- 2,5-Dioxopentanoate + Water + Nicotinamide adenine dinucleotide phosphate ⇌ 2-Oxoglutarate + 2 proton + Nicotinamide adenine dinucleotide phosphate - reduced in the cytosol. 2,5-dioxopentanoate:NADP+ 5-oxidoreductase (EC 1.2.1.3, 1.2.1.26), encoded by F946_RS09240.
- D-ribulose 5-phosphate(2-) ⇌ D-Arabinose 5-phosphate in the cytosol. arabinose-5-phosphate isomerase (EC 5.3.1.13), encoded by F946_RS10715.
- D-Arabinonate ⇌ 2-Dehydro-3-deoxy-D-xylonate + Water in the cytosol. D-Arabinonate hydro-lyase, encoded by F946_RS08555 [WP_004981208.1].
- D-ribose ⇌ D-ribulose in the cytosol. D ribose aldose ketose isomerase, encoded by F946_RS14065.
- gamma-D-Galactonolactone + Water ⇌ D-Galactonate + proton in the cytosol. D-Galactono-1,4-lactone hydroxyacylhydrolase, encoded by pth [WP_004982795.1].
- D-glucuronate ⇌ D-Fructuronate in the cytosol. glucuronate isomerase (D-glucuronate) (EC 5.3.1.12), encoded by hisA [WP_004691558.1].
- D-Galacturonate ⇌ D-Tagaturonate in the cytosol. glucuronate isomerase (D-galacturonate) (EC 5.3.1.12), encoded by hisA [WP_004691558.1].
- L-Ribulose 5-phosphate ⇌ L-Xylulose 5-phosphate in the cytosol. L-ribulose-5-phosphate 3-epimerase (EC 5.1.3.22, 5.-.-.-), encoded by 1217662.4.2962_38.peg.
- Water + 2 Nicotinamide adenine dinucleotide + UDPglucose ⇌ 3 proton + 2 Nicotinamide adenine dinucleotide - reduced + UDP-D-glucuronate in the cytosol. UDPglucoseNAD+ oxidoreductase (EC 1.1.1.22), encoded by F946_RS03855 or (F946_RS13890 [WP_004983553.1] or F946_RS13890 or F946_RS14485).
- aldehydo-D-xylose ⇌ D-xylulose in the cytosol. xylose isomerase (EC 5.3.1.5), encoded by pgi [WP_004983897.1] or pgi [F946_RS14490].

Genes: F946_RS09240, F946_RS10715, F946_RS08555, F946_RS14065, pth, hisA, 1217662.4.2962_38.peg, F946_RS03855, F946_RS13890, F946_RS14485, pgi